A KEGG organism pathway
Organism: Myotis brandtii (Brandt's bat) (Eukaryotes > Animals > Mammals > Chiroptera)
Derived from the reference map by orthology, which does not show that the pathway is active here.

## Interactions and regulation (reference wiring, genes placed by orthology)
  Key: -> activation, -| inhibition, => induced expression, =| repressed expression, --- binding, -+- dissociation, ..> indirect effect, -/- lost interaction, ... state change.
  APP --- NAE1; APBB1
  APP -| GAPDH group (GAPDH, 102239814 [GAPDH], 102251121 [GAPDH], 102256451 [GAPDH], 102262029 [GAPDH], 102250966 [GAPDH], 102248429 [GAPDH], 102243306 [GAPDH], 102250073 [GAPDH])
  MAPT -| ND1 group (ND1, ND2, ND3, ND4, ND4L, ND5, ND6, NDUFV1, NDUFV2, NDUFV3, NDUFA1, NDUFA2, NDUFA3, COXFA4, COXFA4L2, NDUFA5, NDUFA6, NDUFA7, NDUFA8, NDUFA9, NDUFA10, NDUFAB1, NDUFA11, NDUFA12, NDUFA13, NDUFB1, NDUFB2, NDUFB3, NDUFB4, NDUFB5, NDUFB6, NDUFB7, NDUFB8, NDUFB9, NDUFB10, NDUFB11, NDUFS1, NDUFS2, NDUFS3, NDUFS4, NDUFS5, NDUFS6, NDUFS7, NDUFS8, NDUFC1, NDUFC2, 102260520 [NDUFA1], 102245681 [NDUFA3], 102253695 [NDUFA4], 102243450 [NDUFB4])
  Manganese(2+) -| SDHA group (SDHA, SDHB, SDHC, SDHD, 102242794 [SDHB])
  RTN3/RTN4/102251634 [RTN4] -| BACE1/BACE2
  Hg -| MME
  the complex of APOE + LPL -> LRP1
  CASP8 -> BID; CASP3
  Amyloid beta protein 40/Amyloid beta protein 42 -> PPID
  Amyloid beta protein 40/Amyloid beta protein 42 -| COX3 group (COX3, COX1, COX2, COX7A2L, 102261338 [COX4], 102249206 [COX4], 102256974 [COX5A], 102252278 [COX5B], 102261874 [COX6A], 102258622 [COX6A], 106728119 [COX6A], 102243207 [COX6B], 102247436 [COX6B], 102258861 [COX6C], 102241508 [COX6C], 102243868 [COX6C], 102242411 [COX7A], 102261647 [COX7A], 102248066 [COX7B], 102249757 [COX7B], 102256817 [COX7B], 102257114 [COX7B], 102247376 [COX7C]); 102241897 [HSD17B10]
  PPID -> VDAC1 group (VDAC1, VDAC2, VDAC3, SLC25A4, SLC25A31, SLC25A5, PPIF, 102256266 [SLC25A4S], 102246203 [SLC25A4S])
  102247230 [CYC] group (102247230 [CYC], 102248856 [CYC], 102240781 [CYC], 102248212 [CYC], 102256457 [CYC]) -> CASP9
  CASP9 -> CASP3
  APAF1 -> CASP9
  Amyloid beta protein 40/Amyloid beta protein 42 -> FAS/TNFRSF1A; CHRM1/CHRM3/CHRM5; AGER; GRIN1 group (GRIN1, GRIN2A, GRIN2B, GRIN2C, GRIN2D); CACNA1C group (CACNA1C, CACNA1D, CACNA1F, CACNA1S); CHRNA7
  Amyloid beta protein 40/Amyloid beta protein 42 -> DKK1/DKK2 (indirect effect)
  CHRM1/CHRM3/CHRM5 -> GNAQ
  GNAQ -> PLCB3 group (PLCB3, PLCB2, PLCB4, PLCB1)
  PLCB3 group -> D-myo-Inositol 1,4,5-trisphosphate
  D-myo-Inositol 1,4,5-trisphosphate -> ITPR1/ITPR2/ITPR3
  DKK1/DKK2 -| WNT1 group (WNT1, WNT2, WNT2B, WNT3A, WNT3, WNT4, WNT5B, WNT5A, WNT6, WNT7A, WNT7B, WNT8B, WNT8A, WNT9A, WNT9B, WNT10A, WNT10B, WNT11, WNT16)
  WNT1 group -> the complex of LRP5/LRP6 + FZD1 group (FZD1, FZD7, FZD2, FZD3, FZD4, FZD5, FZD8, FZD6, FZD9, FZD10)
  the complex of LRP5/LRP6 + FZD1 group -> DVL3/DVL2/DVL1
  DVL3/DVL2/DVL1 -| GSK3B
  GSK3B -> MAPT (phosphorylation)
  GSK3B -| CTNNB1 (phosphorylation)
  MAPT -| TUBAL3 group (TUBAL3, TUBA1A, TUBA8, TUBA4A, 102257777 [TUBA], 102249754 [TUBA], 102255814 [TUBA], 102242793 [TUBA], 102262928 [TUBA], 102262047 [TUBA], 102257200 [TUBA], 102250856 [TUBA]); TUBB1 group (TUBB1, TUBB4A, TUBB6, TUBB3, TUBB, 102246023 [TUBB])
  AGER -> NOX1/CYBB/NOX4; HRAS/KRAS/NRAS
  HRAS/KRAS/NRAS -> ARAF/BRAF/RAF1
  ARAF/BRAF/RAF1 -> MAP2K1/MAP2K2 (phosphorylation)
  MAP2K1/MAP2K2 -> MAPK3/MAPK1 (phosphorylation)
  NOX1/CYBB/NOX4 -> Superoxide
  Superoxide -> RELA/NFKB1
  RELA/NFKB1 => NOS2; PTGS2; TNF; IL6; IL1A/IL1B; CSF1
  Calcium cation -> PPP3CC group (PPP3CC, PPP3CB, PPP3CA, PPP3R1, PPP3R2); NOS1; CAPN1/CAPN2; CALM2 group (CALM2, CALM1, CALML3, CALML5, CALML6, CALM3, CALML4, 102256865 [CALM])
  Calcium cation -> MAPK3/MAPK1 (indirect effect)
  MAPK3/MAPK1 -> CASP3
  CALM2 group -> PPP3CC group
  PPP3CC group -> BAD (dephosphorylation)
  PPP3CC group -> GSK3B
  GSK3B -> ARAF/BRAF/RAF1; MAP2K1/MAP2K2 (phosphorylation)
  NOS1 -> Nitric oxide
  CAPN1/CAPN2 -> CDK5R1
  PSEN1/PSEN2 -> RYR3; ITPR1/ITPR2/ITPR3
  PSEN1/PSEN2 -| EIF2AK3; ERN1
  PSEN1/PSEN2 -| ATF6 (indirect effect)
  EIF2AK3 -> EIF2S1
  EIF2S1 -> ATF4
  ATF4 => DDIT3
  ERN1 -> XBP1
  ERN1 --- TRAF2
  TRAF2 -> MAP3K5
  MAP3K5 -> MAP2K7 (phosphorylation)
  MAP2K7 -> MAPK9/MAPK10/MAPK8 (phosphorylation)
  ATF6 => XBP1; DDIT3
  Amyloid beta protein 40/Amyloid beta protein 42 -| the complex of PSMA6 group (PSMA6, PSMA2, PSMA4, PSMA7, PSMA8, PSMA5, PSMA1, PSMA3, PSMB6, PSMB7, PSMB3, PSMB2, PSMB5, PSMB1, PSMB4, 102245793 [PSMA2], 102246361 [PSMB6], 102256923 [PSMB5], 102259848 [PSMB1]) + PSMC2 group (PSMC2, PSMC1, PSMC4, PSMC6, PSMC3, PSMC5, PSMD2, PSMD1, PSMD3, PSMD9, PSMD12, PSMD11, PSMD6, PSMD7, PSMD4, PSMD14, PSMD8, ADRM1, SEM1, 102253023 [PSMD7])
  102240773 [CASP12] -> CASP3
  Zinc cation -> GSK3B
  Amyloid beta protein 40/Amyloid beta protein 42 -> MAP3K5
  Fe2+ -> CDK5
  CDK5 -> GSK3B
  CDK5 -> MAPT (phosphorylation)
  CDK5R1 -> MAPT (phosphorylation)
  CASP3 -> MAPT
  CASP7 -> MAPT
  PSEN1 -> GSK3B
  GSK3B -| KIF5B group (KIF5B, KIF5A, KIF5C, KLC4, KLC1, KLC3, KLC2) (phosphorylation)
  [Protein]-N(epsilon)-(carboxymethyl)lysine/[Protein]-N(epsilon)-(carboxyethyl)lysine/[Protein]-pyrraline -> AGER
  AMBRA1 -> BECN1/102244808 [BECN]/102253655 [BECN] (phosphorylation)
  TNF -> TNFRSF1A
  102254396 [INS] -> INSR
  INSR -> IRS1/IRS2/IRS4 (phosphorylation)
  IRS1/IRS2/IRS4 -> PIK3CB group (PIK3CB, PIK3CD, PIK3CA, PIK3R3, PIK3R2, PIK3R1)
  PIK3CB group -> Phosphatidylinositol-3,4,5-trisphosphate
  Phosphatidylinositol-3,4,5-trisphosphate -> AKT3/AKT2/AKT1
  EIF2AK2 -| IRS1/IRS2/IRS4 (phosphorylation)
  MAPK9/MAPK10/MAPK8 -| IRS1/IRS2/IRS4 (phosphorylation)
  CHUK/IKBKB/IKBKG -| IRS1/IRS2/IRS4 (phosphorylation)
  MTOR -| the complex of ULK1/ULK2 + ATG13 + RB1CC1 + ATG101/102257528 [ATG101] (phosphorylation)
  the complex of BECN1/102244808 [BECN]/102253655 [BECN] + PIK3R4 + PIK3C3 + ATG14 + NRBF2 -> 1-Phosphatidyl-1D-myo-inositol 3-phosphate
  1-Phosphatidyl-1D-myo-inositol 3-phosphate -> WIPI2/WIPI1
  ATG2A/ATG2B --- WIPI2/WIPI1

## Genes
  ADAM10 (102260183): ADAM metallopeptidase domain 10 [K06704; EC 3.4.24.81]
  ADAM17 (102256292): ADAM metallopeptidase domain 17 [K06059; EC 3.4.24.86]
  APP (102238735): amyloid beta precursor protein [K04520]
  NAE1 (102242903): NEDD8 activating enzyme E1 subunit 1 [K04532]
  APBB1 (102245013): amyloid beta precursor protein binding family B member 1 [K04529]
  102239814: glyceraldehyde-3-phosphate dehydrogenase-like [K00134; EC 1.2.1.12]
  102251121: glyceraldehyde-3-phosphate dehydrogenase-like [K00134; EC 1.2.1.12]
  GAPDH (102245543): glyceraldehyde-3-phosphate dehydrogenase [K00134; EC 1.2.1.12]
  102256451: glyceraldehyde-3-phosphate dehydrogenase-like [K00134; EC 1.2.1.12]
  102262029: glyceraldehyde-3-phosphate dehydrogenase-like [K00134; EC 1.2.1.12]
  102250966: glyceraldehyde-3-phosphate dehydrogenase-like [K00134; EC 1.2.1.12]
  102248429: glyceraldehyde-3-phosphate dehydrogenase-like [K00134; EC 1.2.1.12]
  102243306: glyceraldehyde-3-phosphate dehydrogenase-like [K00134; EC 1.2.1.12]
  102250073: glyceraldehyde-3-phosphate dehydrogenase-like [K00134; EC 1.2.1.12]
  BACE1 (102247187): beta-secretase 1 [K04521; EC 3.4.23.46]
  BACE2 (102254769): beta-site APP-cleaving enzyme 2 [K07747; EC 3.4.23.45]
  RTN3 (102255373): reticulon 3 [K20723]
  RTN4 (102257905): reticulon 4 [K20720]
  102251634: reticulon-4-like [K20720]
  PSENEN (102244405): presenilin enhancer gamma-secretase subunit [K06170]
  PSEN1 (102251307): presenilin 1 [K04505; EC 3.4.23.-]
  PSEN2 (102242706): presenilin 2 [K04522; EC 3.4.23.-]
  NCSTN (102247882): nicastrin [K06171]
  APH1B (102248896): aph-1 homolog B, gamma-secretase subunit [K06172]
  APH1A (102243839): aph-1 homolog A, gamma-secretase subunit [K06172]
  IDE (102263187): insulin degrading enzyme [K01408; EC 3.4.24.56]
  MME (102259140): membrane metalloendopeptidase [K01389; EC 3.4.24.11]
  MAPT (102260052): microtubule associated protein tau [K04380]
  ND1 (20964692): NADH dehydrogenase subunit 1 [K03878; EC 7.1.1.2]
  ND2 (20964693): NADH dehydrogenase subunit 2 [K03879; EC 7.1.1.2]
  ND3 (20964699): NADH dehydrogenase subunit 3 [K03880; EC 7.1.1.2]
  ND4 (20964701): NADH dehydrogenase subunit 4 [K03881; EC 7.1.1.2]
  ND4L (20964700): NADH dehydrogenase subunit 4L [K03882; EC 7.1.1.2]
  ND5 (20964702): NADH dehydrogenase subunit 5 [K03883; EC 7.1.1.2]
  ND6 (20964703): NADH dehydrogenase subunit 6 [K03884; EC 7.1.1.2]
  NDUFV1 (102246622): NADH:ubiquinone oxidoreductase core subunit V1 [K03942; EC 7.1.1.2]
  NDUFV2 (102260201): NADH:ubiquinone oxidoreductase core subunit V2 [K03943; EC 7.1.1.2]
  NDUFV3 (102256583): NADH:ubiquinone oxidoreductase subunit V3 [K03944]
  NDUFA1 (102251359): NADH:ubiquinone oxidoreductase subunit A1 [K03945]
  102260520: NADH dehydrogenase [ubiquinone] 1 alpha subcomplex subunit 1 [K03945]
  NDUFA2 (102247135): NADH:ubiquinone oxidoreductase subunit A2 [K03946]
  102245681: NADH dehydrogenase [ubiquinone] 1 alpha subcomplex subunit 3 [K03947]
  NDUFA3 (106723654): NADH:ubiquinone oxidoreductase subunit A3 [K03947]
  COXFA4 (102242476): NDUFA4, mitochondrial complex associated [K03948]
  COXFA4L2 (102252735): NDUFA4, mitochondrial complex associated like 2 [K03948]
  102253695: cytochrome c oxidase subunit NDUFA4 [K03948]
  NDUFA5 (102250395): NADH:ubiquinone oxidoreductase subunit A5 [K03949]
  NDUFA6 (106725124): NADH:ubiquinone oxidoreductase subunit A6 [K03950]
  NDUFA7 (102258543): NADH:ubiquinone oxidoreductase subunit A7 [K03951]
  NDUFA8 (102261034): NADH:ubiquinone oxidoreductase subunit A8 [K03952]
  NDUFA9 (102256722): NADH:ubiquinone oxidoreductase subunit A9 [K03953]
  NDUFA10 (102245859): NADH:ubiquinone oxidoreductase subunit A10 [K03954]
  NDUFAB1 (102262457): NADH:ubiquinone oxidoreductase subunit AB1 [K03955]
  NDUFA11 (102248319): NADH:ubiquinone oxidoreductase subunit A11 [K03956]
  NDUFA12 (102244003): NADH:ubiquinone oxidoreductase subunit A12 [K11352]
  NDUFA13 (102248846): NADH:ubiquinone oxidoreductase subunit A13 [K11353]
  NDUFB1 (102256003): NADH:ubiquinone oxidoreductase subunit B1 [K03957]
  NDUFB2 (102260343): NADH:ubiquinone oxidoreductase subunit B2 [K03958]
  NDUFB3 (102245439): NADH:ubiquinone oxidoreductase subunit B3 [K03959]
  102243450: NADH dehydrogenase [ubiquinone] 1 beta subcomplex subunit 4 [K03960]
  NDUFB4 (102250344): NADH:ubiquinone oxidoreductase subunit B4 [K03960]
  NDUFB5 (102262870): NADH:ubiquinone oxidoreductase subunit B5 [K03961]
  NDUFB6 (102242316): NADH:ubiquinone oxidoreductase subunit B6 [K03962]
  NDUFB7 (102260101): NADH:ubiquinone oxidoreductase subunit B7 [K03963]
  NDUFB8 (102258518): NADH:ubiquinone oxidoreductase subunit B8 [K03964]
  NDUFB9 (102242906): NADH:ubiquinone oxidoreductase subunit B9 [K03965]
  NDUFB10 (102262382): NADH:ubiquinone oxidoreductase subunit B10 [K03966]
  NDUFB11 (102262600): NADH:ubiquinone oxidoreductase subunit B11 [K11351]
  NDUFS1 (102251040): NADH:ubiquinone oxidoreductase core subunit S1 [K03934; EC 7.1.1.2]
  NDUFS2 (102262139): NADH:ubiquinone oxidoreductase core subunit S2 [K03935; EC 7.1.1.2]
  NDUFS3 (102262598): NADH:ubiquinone oxidoreductase core subunit S3 [K03936; EC 7.1.1.2]
  NDUFS4 (102243749): NADH:ubiquinone oxidoreductase subunit S4 [K03937]
  NDUFS5 (102249038): NADH:ubiquinone oxidoreductase subunit S5 [K03938]
  NDUFS6 (102263660): NADH:ubiquinone oxidoreductase subunit S6 [K03939]
  NDUFS7 (102240432): NADH:ubiquinone oxidoreductase core subunit S7 [K03940; EC 7.1.1.2]
  NDUFS8 (102256678): NADH:ubiquinone oxidoreductase core subunit S8 [K03941; EC 7.1.1.2]
  NDUFC1 (102247113): NADH:ubiquinone oxidoreductase subunit C1 [K03967]
  NDUFC2 (102252992): NADH:ubiquinone oxidoreductase subunit C2 [K03968]
  SDHA (102240483): succinate dehydrogenase complex flavoprotein subunit A [K00234; EC 1.3.5.1]
  102242794: succinate dehydrogenase [ubiquinone] iron-sulfur subunit, mitochondrial [K00235; EC 1.3.5.1]
  SDHB (102254448): succinate dehydrogenase complex iron sulfur subunit B [K00235; EC 1.3.5.1]
  SDHC (102263682): succinate dehydrogenase complex subunit C [K00236]
  SDHD (102259933): succinate dehydrogenase complex subunit D [K00237]
  102249581: cytochrome b-c1 complex subunit Rieske, mitochondrial [K00411; EC 7.1.1.8]
  CYTB (20964704): cytochrome b [K00412]
  102261758: cytochrome c1, heme protein, mitochondrial [K00413]
  102262645: cytochrome c1, heme protein, mitochondrial-like [K00413]
  102238662: cytochrome b-c1 complex subunit 1, mitochondrial [K00414]
  102239933: cytochrome b-c1 complex subunit 2, mitochondrial [K00415]
  102256902: cytochrome b-c1 complex subunit 6, mitochondrial [K00416]
  102252155: cytochrome b-c1 complex subunit 7 [K00417]
  102256499: cytochrome b-c1 complex subunit 9 [K00419]
  102246747: cytochrome b-c1 complex subunit 10 [K00420]
  COX3 (20964698): cytochrome c oxidase subunit III [K02262]
  COX1 (20964694): cytochrome c oxidase subunit I [K02256; EC 7.1.1.9]
  COX2 (20964695): cytochrome c oxidase subunit II [K02261]
  102261338: cytochrome c oxidase subunit 4 isoform 2, mitochondrial [K02263]
  102249206: cytochrome c oxidase subunit 4 isoform 1, mitochondrial [K02263]
  102256974: cytochrome c oxidase subunit 5A, mitochondrial [K02264]
  102252278: cytochrome c oxidase subunit 5B, mitochondrial [K02265]
  102261874: cytochrome c oxidase subunit 6A1, mitochondrial [K02266]
  102258622: cytochrome c oxidase subunit 6A1, mitochondrial [K02266]
  106728119: cytochrome c oxidase subunit 6A1, mitochondrial-like [K02266]
  102243207: cytochrome c oxidase subunit 6B1 [K02267]
  102247436: cytochrome c oxidase subunit 6B1 [K02267]
  102258861: cytochrome c oxidase subunit 6C-2 [K02268]
  102241508: cytochrome c oxidase subunit 6C [K02268]
  102243868: cytochrome c oxidase subunit 6C [K02268]
  COX7A2L (102256775): cytochrome c oxidase subunit 7A-related protein, mitochondrial [K02270]
  102242411: cytochrome c oxidase subunit 7A2, mitochondrial [K02270]
  102261647: cytochrome c oxidase subunit 7A1, mitochondrial [K02270]
  102248066: cytochrome c oxidase subunit 7B, mitochondrial [K02271]
  102249757: cytochrome c oxidase subunit 7B2, mitochondrial [K02271]
  102256817: cytochrome c oxidase subunit 7B, mitochondrial-like [K02271]
  102257114: cytochrome c oxidase subunit 7B, mitochondrial-like [K02271]
  102247376: cytochrome c oxidase subunit 7C, mitochondrial [K02272]
  ATP5F1A (102261765): ATP synthase, H+ transporting, mitochondrial F1 complex, alpha subunit 1, cardiac muscle [K02132]
  ATP5F1B (102246768): ATP synthase, H+ transporting, mitochondrial F1 complex, beta polypeptide [K02133; EC 7.1.2.2]
  ATP5F1C (102244312): ATP synthase, H+ transporting, mitochondrial F1 complex, gamma polypeptide 1 [K02136]
  ATP5F1D (102242355): ATP synthase, H+ transporting, mitochondrial F1 complex, delta subunit [K02134]
  ATP6 (20964697): ATP synthase F0 subunit 6 [K02126]
  102245250: ATP synthase F(0) complex subunit B1, mitochondrial [K02127]
  ATP5PB (102260264): ATP synthase, H+ transporting, mitochondrial Fo complex subunit B1 [K02127]
  ATP5MC2 (102250118): ATP synthase, H+ transporting, mitochondrial Fo complex subunit C2 (subunit 9) [K02128]
  ATP5MC1 (102250429): ATP synthase, H+ transporting, mitochondrial Fo complex subunit C1 (subunit 9) [K02128]
  102254181: ATP synthase F(0) complex subunit C3, mitochondrial [K02128]
  102247128: ATP synthase lipid-binding protein, mitochondrial [K02128]
  ATP5MC3 (102254725): ATP synthase, H+ transporting, mitochondrial Fo complex subunit C3 (subunit 9) [K02128]
  102253099: ATP synthase F(0) complex subunit C2, mitochondrial [K02128]
  102245806: ATP synthase subunit d, mitochondrial-like [K02138]
  ATP5PD (102246732): ATP synthase, H+ transporting, mitochondrial Fo complex subunit D [K02138]
  ATP5PO (102263769): ATP synthase, H+ transporting, mitochondrial F1 complex, O subunit [K02137]
  ATP5PF (102240075): ATP synthase, H+ transporting, mitochondrial Fo complex subunit F6 [K02131]
  ATP8 (20964696): ATP synthase F0 subunit 8 [K02125]
  102241897: 3-hydroxyacyl-CoA dehydrogenase type-2-like [K08683; EC 1.1.1.35, 1.1.1.178]
  PPID (102245583): peptidylprolyl isomerase D [K05864; EC 5.2.1.8]
  VDAC1 (102249622): voltage dependent anion channel 1 [K05862]
  VDAC2 (102245606): voltage dependent anion channel 2 [K15040]
  VDAC3 (102263138): voltage dependent anion channel 3 [K15041]
  SLC25A4 (102255058): solute carrier family 25 member 4 [K05863]
  SLC25A31 (102239133): solute carrier family 25 member 31 [K05863]
  SLC25A5 (102256951): solute carrier family 25 member 5 [K05863]
  102256266: ADP/ATP translocase 3 [K05863]
  102246203: ADP/ATP translocase 3-like [K05863]
  PPIF (102248275): peptidyl-prolyl cis-trans isomerase F, mitochondrial [K09565; EC 5.2.1.8]
  LPL (102247387): lipoprotein lipase [K01059; EC 3.1.1.34]
  APOE (102239171): apolipoprotein E [K04524]
  LRP1 (102242924): LDL receptor related protein 1 [K04550]
  FAS (102259838): Fas cell surface death receptor [K04390]
  TNFRSF1A (102251038): TNF receptor superfamily member 1A [K03158]
  CASP8 (102246377): caspase 8 [K04398; EC 3.4.22.61]
  BID (102238957): BH3 interacting domain death agonist [K04726]
  CALM2 (102244216): calmodulin 2 [K02183]
  CALM1 (102251233): calmodulin 1 [K02183]
  CALML3 (102253504): calmodulin-like protein 3 [K02183]
  CALML5 (102253811): calmodulin like 5 [K02183]
  CALML6 (102240022): calmodulin like 6 [K02183]
  CALM3 (102251350): calmodulin 3 [K02183]
  102256865: calmodulin [K02183]
  CALML4 (102242522): calmodulin like 4 [K02183]
  PPP3CC (102264111): protein phosphatase 3 catalytic subunit gamma [K04348; EC 3.1.3.16]
  PPP3CB (102251300): protein phosphatase 3 catalytic subunit beta [K04348; EC 3.1.3.16]
  PPP3CA (102245752): protein phosphatase 3 catalytic subunit alpha [K04348; EC 3.1.3.16]
  PPP3R1 (102250711): protein phosphatase 3 regulatory subunit B, alpha [K06268]
  PPP3R2 (102247129): protein phosphatase 3 regulatory subunit B, beta [K06268]
  BAD (102239479): BCL2 associated agonist of cell death [K02158]
  102247230: cytochrome c [K08738]
  102248856: cytochrome c [K08738]
  102240781: cytochrome c [K08738]
  102248212: cytochrome c [K08738]
  102256457: cytochrome c [K08738]
  APAF1 (102242936): apoptotic peptidase activating factor 1 [K02084]
  CASP9 (102254877): caspase 9 [K04399; EC 3.4.22.62]
  CASP3 (102258599): caspase 3 [K02187; EC 3.4.22.56]
  CHRM1 (102238610): cholinergic receptor muscarinic 1 [K04129]
  CHRM3 (102258675): cholinergic receptor muscarinic 3 [K04131]
  CHRM5 (102238762): cholinergic receptor muscarinic 5 [K04133]
  GNAQ (102247263): G protein subunit alpha q [K04634]
  PLCB3 (102238655): phospholipase C beta 3 [K05858; EC 3.1.4.11]
  PLCB2 (102254054): phospholipase C beta 2 [K05858; EC 3.1.4.11]
  PLCB4 (102241255): phospholipase C beta 4 [K05858; EC 3.1.4.11]
  PLCB1 (102240650): phospholipase C beta 1 [K05858; EC 3.1.4.11]
  GRIN1 (102240692): glutamate ionotropic receptor NMDA type subunit 1 [K05208]
  GRIN2A (102245838): glutamate ionotropic receptor NMDA type subunit 2A [K05209]
  GRIN2B (102249136): glutamate ionotropic receptor NMDA type subunit 2B [K05210]
  GRIN2C (102264015): glutamate ionotropic receptor NMDA type subunit 2C [K05211]
  GRIN2D (102257658): glutamate ionotropic receptor NMDA type subunit 2D [K05212]
  CACNA1C (102240225): calcium voltage-gated channel subunit alpha1 C [K04850]
  CACNA1D (102259218): calcium voltage-gated channel subunit alpha1 D [K04851]
  CACNA1F (102260789): calcium voltage-gated channel subunit alpha1 F [K04853]
  CACNA1S (102243265): calcium voltage-gated channel subunit alpha1 S [K04857]
  CHRNA7 (102246452): neuronal acetylcholine receptor subunit alpha-7 [K04809]
  MCU (102238865): mitochondrial calcium uniporter [K20858]
  MAPK3 (102255250): mitogen-activated protein kinase 3 [K04371; EC 2.7.11.24]
  MAPK1 (102245641): mitogen-activated protein kinase 1 [K04371; EC 2.7.11.24]
  RYR3 (102245812): ryanodine receptor 3 [K04963]
  ITPR1 (102262150): inositol 1,4,5-trisphosphate receptor type 1 [K04958]
  ITPR2 (102256216): inositol 1,4,5-trisphosphate receptor type 2 [K04959]
  ITPR3 (102241889): inositol 1,4,5-trisphosphate receptor type 3 [K04960]
  ATP2A1 (102242162): ATPase sarcoplasmic/endoplasmic reticulum Ca2+ transporting 1 [K05853; EC 7.2.2.10]
  ATP2A3 (102239308): ATPase sarcoplasmic/endoplasmic reticulum Ca2+ transporting 3 [K05853; EC 7.2.2.10]
  ATP2A2 (102263136): ATPase sarcoplasmic/endoplasmic reticulum Ca2+ transporting 2 [K05853; EC 7.2.2.10]
  ATF6 (102239267): activating transcription factor 6 [K09054]
  XBP1 (102252117): X-box binding protein 1 [K09027]
  DDIT3 (102255226): DNA damage inducible transcript 3 [K04452]
  ERN1 (102243225): endoplasmic reticulum to nucleus signaling 1 [K08852; EC 2.7.11.1, 3.1.26.-]
  EIF2AK3 (102256242): eukaryotic translation initiation factor 2 alpha kinase 3 [K08860; EC 2.7.11.1]
  TRAF2 (102263277): TNF receptor associated factor 2 [K03173; EC 2.3.2.27]
  MAP3K5 (102256847): mitogen-activated protein kinase kinase kinase 5 [K04426; EC 2.7.11.25]
  MAP2K7 (102247950): mitogen-activated protein kinase kinase 7 [K04431; EC 2.7.12.2]
  MAPK9 (102259984): mitogen-activated protein kinase 9 [K04440; EC 2.7.11.24]
  MAPK10 (102263026): mitogen-activated protein kinase 10 [K04440; EC 2.7.11.24]
  MAPK8 (102246292): mitogen-activated protein kinase 8 [K04440; EC 2.7.11.24]
  EIF2S1 (102257034): eukaryotic translation initiation factor 2 subunit alpha [K03237]
  ATF4 (102238786): activating transcription factor 4 [K04374]
  PSMA6 (102250105): proteasome subunit alpha 6 [K02730; EC 3.4.25.1]
  PSMA2 (102260017): proteasome subunit alpha 2 [K02726; EC 3.4.25.1]
  102245793: proteasome subunit alpha type-2 [K02726; EC 3.4.25.1]
  PSMA4 (102242175): proteasome subunit alpha 4 [K02728; EC 3.4.25.1]
  PSMA7 (102238663): proteasome subunit alpha 7 [K02731; EC 3.4.25.1]
  PSMA8 (102239019): proteasome subunit alpha 8 [K02731; EC 3.4.25.1]
  PSMA5 (102246596): proteasome subunit alpha 5 [K02729; EC 3.4.25.1]
  PSMA1 (102257299): proteasome subunit alpha 1 [K02725; EC 3.4.25.1]
  PSMA3 (102243314): proteasome subunit alpha 3 [K02727; EC 3.4.25.1]
  PSMB6 (102263781): proteasome subunit beta 6 [K02738; EC 3.4.25.1]
  102246361: proteasome subunit beta type-6 [K02738; EC 3.4.25.1]
  PSMB7 (102258290): proteasome subunit beta 7 [K02739; EC 3.4.25.1]
  PSMB3 (102250389): proteasome subunit beta 3 [K02735; EC 3.4.25.1]
  PSMB2 (102259307): proteasome subunit beta 2 [K02734; EC 3.4.25.1]
  PSMB5 (102256664): proteasome subunit beta 5 [K02737; EC 3.4.25.1]
  102256923: proteasome subunit beta type-5 [K02737; EC 3.4.25.1]
  PSMB1 (102258263): proteasome subunit beta 1 [K02732; EC 3.4.25.1]
  102259848: proteasome subunit beta type-1 [K02732; EC 3.4.25.1]
  PSMB4 (102239269): proteasome subunit beta 4 [K02736; EC 3.4.25.1]
  PSMC2 (102250194): proteasome 26S subunit, ATPase 2 [K03061]
  PSMC1 (102250739): proteasome 26S subunit, ATPase 1 [K03062]
  PSMC4 (102241041): proteasome 26S subunit, ATPase 4 [K03063]
  PSMC6 (102252899): proteasome 26S subunit, ATPase 6 [K03064]
  PSMC3 (102261295): proteasome 26S subunit, ATPase 3 [K03065]
  PSMC5 (102248075): proteasome 26S subunit, ATPase 5 [K03066]
  PSMD2 (102241562): proteasome 26S subunit, non-ATPase 2 [K03028]
  PSMD1 (102248019): proteasome 26S subunit, non-ATPase 1 [K03032]
  PSMD3 (102241207): proteasome 26S subunit, non-ATPase 3 [K03033]
  PSMD9 (102256113): proteasome 26S subunit, non-ATPase 9 [K06693]
  PSMD12 (102258763): proteasome 26S subunit, non-ATPase 12 [K03035]
  PSMD11 (102260044): proteasome 26S subunit, non-ATPase 11 [K03036]
  PSMD6 (102241675): proteasome 26S subunit, non-ATPase 6 [K03037]
  PSMD7 (102245781): proteasome 26S subunit, non-ATPase 7 [K03038]
  102253023: 26S proteasome non-ATPase regulatory subunit 7 [K03038]
  PSMD4 (102261927): proteasome 26S subunit, non-ATPase 4 [K03029]
  PSMD14 (102251555): proteasome 26S subunit, non-ATPase 14 [K03030]
  PSMD8 (102252261): proteasome 26S subunit, non-ATPase 8 [K03031]
  ADRM1 (102253489): adhesion regulating molecule 1 [K06691]
  SEM1 (102247806): SEM1, 26S proteasome complex subunit [K10881]
  102240773: caspase-12-like [K04741; EC 3.4.22.-]
  NOS1 (102260489): nitric oxide synthase 1 [K13240; EC 1.14.13.39]
  CAPN1 (102249013): calpain 1 [K01367; EC 3.4.22.52]
  CAPN2 (102240228): calpain-2 catalytic subunit [K03853; EC 3.4.22.53]
  CDK5R1 (102241074): cyclin dependent kinase 5 regulatory subunit 1 [K11716]
  SLC39A1 (102257714): solute carrier family 39 member 1 [K14709]
  SLC39A2 (102240562): solute carrier family 39 member 2 [K14709]
  SLC39A3 (102263666): solute carrier family 39 member 3 [K14709]
  102247172: zinc transporter ZIP2 [K14709]
  SLC39A4 (102239486): solute carrier family 39 member 4 [K14710]
  SLC39A5 (102263339): solute carrier family 39 member 5 [K14711]
  SLC39A6 (102247650): solute carrier family 39 member 6 [K14712]
  SLC39A7 (102247456): solute carrier family 39 member 7 [K14713]
  SLC39A8 (102255760): solute carrier family 39 member 8 [K14714]
  SLC39A9 (102263751): solute carrier family 39 member 9 [K14715]
  SLC39A10 (102251644): solute carrier family 39 member 10 [K14716]
  106725336: zinc transporter ZIP11-like [K14717]
  SLC39A11 (102244195): solute carrier family 39 member 11 [K14717]
  SLC39A12 (102244526): solute carrier family 39 member 12 [K14718]
  SLC39A13 (102260413): solute carrier family 39 member 13 [K14719]
  SLC39A14 (102255981): solute carrier family 39 member 14 [K14720]
  SLC11A2 (102252488): solute carrier family 11 member 2 [K21398]
  CDK5 (102255036): cyclin dependent kinase 5 [K02090; EC 2.7.11.22]
  GSK3B (102248758): glycogen synthase kinase 3 beta [K03083; EC 2.7.11.26]
  CASP7 (102243767): caspase 7 [K04397; EC 3.4.22.60]
  DKK1 (102253524): dickkopf WNT signaling pathway inhibitor 1 [K02165]
  DKK2 (102257728): dickkopf WNT signaling pathway inhibitor 2 [K02165]
  WNT1 (102245856): Wnt family member 1 [K03209]
  WNT2 (102261227): Wnt family member 2 [K00182]
  WNT2B (102255951): Wnt family member 2B [K00182]
  WNT3A (102244362): Wnt family member 3A [K00312]
  WNT3 (102240785): Wnt family member 3 [K00312]
  WNT4 (102240589): Wnt family member 4 [K00408]
  WNT5B (102241642): Wnt family member 5B [K00444]
  WNT5A (102240132): Wnt family member 5A [K00444]
  WNT6 (102256374): Wnt family member 6 [K00445]
  WNT7A (102249626): Wnt family member 7A [K00572]
  WNT7B (102257706): Wnt family member 7B [K00572]
  WNT8B (102260194): Wnt family member 8B [K00714]
  WNT8A (102255244): Wnt family member 8A [K00714]
  WNT9A (102244068): Wnt family member 9A [K01064]
  WNT9B (102240485): Wnt family member 9B [K01064]
  WNT10A (102256067): Wnt family member 10A [K01357]
  WNT10B (102245559): Wnt family member 10B [K01357]
  WNT11 (102243634): Wnt family member 11 [K01384]
  WNT16 (102247057): Wnt family member 16 [K01558]
  FZD1 (102255722): frizzled class receptor 1 [K02432]
  FZD7 (102254143): frizzled class receptor 7 [K02432]
  FZD2 (102240100): frizzled class receptor 2 [K02235]
  FZD3 (102250456): frizzled class receptor 3 [K02329]
  FZD4 (102238804): frizzled class receptor 4 [K02354]
  FZD5 (102261392): frizzled class receptor 5 [K02375]
  FZD8 (102254257): frizzled class receptor 8 [K02375]
  FZD6 (102241703): frizzled class receptor 6 [K02376]
  FZD9 (102255327): frizzled class receptor 9 [K02842]
  FZD10 (102243449): frizzled class receptor 10 [K02842]
  LRP5 (102258692): LDL receptor related protein 5 [K03068]
  LRP6 (102238882): LDL receptor related protein 6 [K03068]
  CSNK1E (102257996): casein kinase I isoform epsilon [K08960; EC 2.7.11.1]
  DVL3 (102247666): dishevelled segment polarity protein 3 [K02353]
  DVL2 (102263975): dishevelled segment polarity protein 2 [K02353]
  DVL1 (102242768): dishevelled segment polarity protein 1 [K02353]
  CSNK2A1 (102252710): casein kinase 2 alpha 1 [K03097; EC 2.7.11.1]
  CSNK2A2 (102247763): casein kinase 2 alpha 2 [K03097; EC 2.7.11.1]
  CSNK2B (102243592): casein kinase 2 beta [K03115]
  AXIN1 (102248340): axin 1 [K02157]
  AXIN2 (102260435): axin 2 [K04385]
  APC (102246124): APC, WNT signaling pathway regulator [K02085]
  APC2 (102243742): APC2, WNT signaling pathway regulator [K02085]
  CTNNB1 (102252849): catenin beta 1 [K02105]
  CSNK1A1 (102253697): casein kinase 1 alpha 1 [K08957; EC 2.7.11.1]
  102262221: casein kinase I isoform alpha [K08957; EC 2.7.11.1]
  102261017: casein kinase I isoform alpha [K08957; EC 2.7.11.1]
  102240976: casein kinase I isoform alpha [K08957; EC 2.7.11.1]
  KIF5B (102241578): kinesin family member 5B [K10396; EC 5.6.1.3]
  KIF5A (102257255): kinesin family member 5A [K10396; EC 5.6.1.3]
  KIF5C (102257038): kinesin family member 5C [K10396; EC 5.6.1.3]
  KLC4 (102247212): kinesin light chain 4 [K10407]
  KLC1 (102249559): kinesin light chain 1 [K10407]
  KLC3 (102262355): kinesin light chain 3 [K10407]
  KLC2 (102262676): kinesin light chain 2 [K10407]
  102257777: tubulin alpha-8 chain-like [K07374]
  102249754: tubulin alpha-3 chain-like [K07374]
  TUBAL3 (102254409): tubulin alpha like 3 [K07374]
  102255814: tubulin alpha-1C chain [K07374]
  TUBA1A (102243100): tubulin alpha-1A chain [K07374]
  102242793: tubulin alpha-1A chain [K07374]
  102262928: tubulin alpha chain [K07374]
  TUBA8 (102257275): tubulin alpha 8 [K07374]
  102262047: tubulin alpha-1D chain [K07374]
  TUBA4A (102261453): tubulin alpha 4a [K07374]
  102257200: tubulin alpha-1B chain [K07374]
  102250856: tubulin alpha-3 chain [K07374]
  TUBB1 (102258108): tubulin beta 1 class VI [K07375]
  TUBB4A (102252766): tubulin beta 4A class IVa [K07375]
  TUBB6 (102239388): tubulin beta 6 class V [K07375]
  TUBB3 (102257052): tubulin beta 3 class III [K07375]
  TUBB (102242843): tubulin beta class I [K07375]
  102246023: tubulin beta-2B chain [K07375]
  AGER (102258384): advanced glycosylation end-product specific receptor [K19722]
  HRAS (102263667): HRas proto-oncogene, GTPase [K02833]
  KRAS (102244940): KRAS proto-oncogene, GTPase [K07827]
  NRAS (102247606): neuroblastoma RAS viral oncogene homolog [K07828]
  ARAF (102241454): A-Raf proto-oncogene, serine/threonine kinase [K08845; EC 2.7.11.1]
  BRAF (102260644): B-Raf proto-oncogene, serine/threonine kinase [K04365; EC 2.7.11.1]
  RAF1 (102254003): Raf-1 proto-oncogene, serine/threonine kinase [K04366; EC 2.7.11.1]
  MAP2K1 (102240696): mitogen-activated protein kinase kinase 1 [K04368; EC 2.7.12.2]
  MAP2K2 (102245571): mitogen-activated protein kinase kinase 2 [K04369; EC 2.7.12.2]
  NOX1 (102251611): NADPH oxidase 1 [K08008]
  CYBB (102244245): cytochrome b-245 heavy chain [K21421; EC 1.-.-.-]
  NOX4 (102259353): NADPH oxidase 4 [K21423; EC 1.6.3.-]
  RELA (102263790): RELA proto-oncogene, NF-kB subunit [K04735]
  NFKB1 (102255251): nuclear factor kappa B subunit 1 [K02580]
  NOS2 (102253125): nitric oxide synthase 2 [K13241; EC 1.14.13.39]
  PTGS2 (102259598): prostaglandin-endoperoxide synthase 2 [K11987; EC 1.14.99.1]
  TNF (102246703): tumor necrosis factor [K03156]
  IL6 (102243367): interleukin 6 [K05405]
  IL1A (102251877): interleukin 1 alpha [K04383]
  IL1B (102251576): interleukin 1 beta [K04519]
  CSF1 (102263365): colony stimulating factor 1 [K05453]
  SNCA (102259672): synuclein alpha [K04528]
  EIF2AK2 (102242739): interferon-induced, double-stranded RNA-activated protein kinase [K16195; EC 2.7.11.1]
  CHUK (102261467): conserved helix-loop-helix ubiquitous kinase [K04467; EC 2.7.11.10]
  IKBKB (102261405): inhibitor of nuclear factor kappa B kinase subunit beta [K07209; EC 2.7.11.10]
  IKBKG (102252013): inhibitor of nuclear factor kappa B kinase subunit gamma [K07210]
  102254396: insulin [K04526]
  INSR (102252005): insulin receptor [K04527; EC 2.7.10.1]
  IRS1 (102247525): insulin receptor substrate 1 [K16172]
  IRS2 (102249810): insulin receptor substrate 2 [K07187]
  IRS4 (102242347): insulin receptor substrate 4 [K17446]
  PIK3R3 (102258430): phosphoinositide-3-kinase regulatory subunit 3 [K02649]
  PIK3R2 (102253405): phosphoinositide-3-kinase regulatory subunit 2 [K02649]
  PIK3R1 (102242302): phosphoinositide-3-kinase regulatory subunit 1 [K02649]
  PIK3CB (102260487): phosphatidylinositol-4,5-bisphosphate 3-kinase catalytic subunit beta [K00922; EC 2.7.1.153]
  PIK3CD (102252921): phosphatidylinositol-4,5-bisphosphate 3-kinase catalytic subunit delta [K00922; EC 2.7.1.153]
  PIK3CA (102239669): phosphatidylinositol-4,5-bisphosphate 3-kinase catalytic subunit alpha [K00922; EC 2.7.1.153]
  AKT3 (102254864): AKT serine/threonine kinase 3 [K04456; EC 2.7.11.1]
  AKT2 (102254191): AKT serine/threonine kinase 2 [K04456; EC 2.7.11.1]
  AKT1 (102251050): RAC-alpha serine/threonine-protein kinase [K04456; EC 2.7.11.1]
  MTOR (102241670): mechanistic target of rapamycin [K07203; EC 2.7.11.1]
  ULK1 (102240341): unc-51 like autophagy activating kinase 1 [K21357; EC 2.7.11.1]
  ULK2 (102260328): unc-51 like autophagy activating kinase 2 [K08269; EC 2.7.11.1]
  102257528: autophagy-related protein 101 [K19730]
  ATG101 (102245231): autophagy related 101 [K19730]
  ATG13 (102250643): autophagy related 13 [K08331]
  RB1CC1 (102257294): RB1 inducible coiled-coil 1 [K17589]
  AMBRA1 (102248838): autophagy and beclin 1 regulator 1 [K17985]
  BECN1 (102256414): beclin 1 [K08334]
  102244808: beclin-2 [K08334]
  102253655: beclin-2-like [K08334]
  PIK3R4 (102252872): phosphoinositide-3-kinase regulatory subunit 4 [K08333; EC 2.7.11.1]
  ATG14 (102249790): autophagy related 14 [K17889]
  NRBF2 (102256778): nuclear receptor binding factor 2 [K21246]
  PIK3C3 (102257257): phosphatidylinositol 3-kinase catalytic subunit type 3 [K00914; EC 2.7.1.137]
  ATG2A (102243916): autophagy related 2A [K17906]
  ATG2B (102249037): autophagy related 2B [K17906]
  WIPI2 (102255438): WD repeat domain, phosphoinositide interacting 2 [K17908]
  WIPI1 (102260137): WD repeat domain, phosphoinositide interacting 1 [K17908]

## Compounds on the reference map, across all species
Hydrogen peroxide; Zinc cation; Copper; Calcium cation; Nitric oxide; Superoxide; D-myo-Inositol 1,4,5-trisphosphate; Hg; 1-Phosphatidyl-1D-myo-inositol 3-phosphate; Phosphatidylinositol-3,4,5-trisphosphate; Fe2+; Amyloid beta protein 40; Amyloid beta protein 42; Peroxynitrite; Manganese(2+); [Protein]-N(epsilon)-(carboxymethyl)lysine; [Protein]-N(epsilon)-(carboxyethyl)lysine; [Protein]-pyrraline; [Protein]-pentosidine

The pathway described above: Alzheimer disease - Myotis brandtii (Brandt's bat)
KEGG pathway myb05010
Class: Human Diseases > Neurodegenerative disease

Alzheimer disease (AD) is a chronic disorder that slowly destroys neurons and causes serious cognitive disability. AD is associated with senile plaques and neurofibrillary tangles (NFTs). Amyloid-beta (Abeta), a major component of senile plaques, has various pathological effects on cell and organelle function. To date genetic studies have revealed four genes that may be linked to autosomal dominant or familial early onset AD (FAD). These four genes include: amyloid precursor protein (APP), presenilin 1 (PS1), presenilin 2 (PS2) and apolipoprotein E (ApoE). All mutations associated with APP and PS proteins can lead to an increase in the production of Abeta peptides, specfically the more amyloidogenic form, Abeta42. It was proposed that Abeta form Ca2+ permeable pores and bind to and modulate multiple synaptic proteins, including NMDAR, mGluR5 and VGCC, leading to the overfilling of neurons with calcium ions. Consequently, cellular Ca2+ disruptions will lead to neuronal apoptosis, autophagy deficits, mitochondrial abnormality, defective neurotransmission, impaired synaptic plasticity and neurodegeneration in AD. FAD-linked PS1 mutation downregulates the unfolded protein response and leads to vulnerability to ER stress.

## Related pathways
  Oxidative phosphorylation; Proteasome; Calcium signaling pathway; Autophagy - animal; Protein processing in endoplasmic reticulum; Apoptosis; Wnt signaling pathway; Insulin signaling pathway; AGE-RAGE signaling pathway in diabetic complications
